Riboflavin/FAD biosynthesis in Conchiformibius steedae DSM 2580

Genome GCF_014054725.1 (Betaproteobacteria); 7 of 12 orthologous groups present.

- ribA, GTP cyclohydrolase II (COG0807; EC 3.5.4.25): H3L98_RS03420 (WP_027022749.1, 200 aa), H3L98_RS08060 (WP_246327804.1, 377 aa)
- RibD1, Diaminohydroxyphosphoribosylaminopyrimidine deaminase (COG0117; EC 3.5.4.26): H3L98_RS06205 (WP_027021234.1, 372 aa)
- RibD2, 5-amino-6-(5-phosphoribosylamino)uracil reductase (COG1985; EC 1.1.1.193): H3L98_RS06205 (WP_027021234.1, 372 aa)
- RibB, 3,4-dihydroxy-2-butanone 4-phosphate synthase (COG0108; EC 4.1.99.12): H3L98_RS08060 (WP_246327804.1, 377 aa)
- RibE, 6,7-dimethyl-8-ribityllumazine synthase (COG0054; EC 2.5.1.78): H3L98_RS10130 (WP_027021926.1, 155 aa)
- RibC, Riboflavin synthase (COG0307; EC 2.5.1.9): H3L98_RS04040 (WP_027022540.1, 204 aa)
- RibF1, FAD synthase (COG0196; EC 2.7.7.2): H3L98_RS00860 (WP_051532076.1, 309 aa)
Not found in this genome: gch3 (COG2429), ArfB (COG1402), RibCA (COG1731), RifK (COG1339), RibL (COG0615)
